D-tagatose 6-phosphate degradation in Clostridium putrefaciens

Class: Carbohydrate metabolism. Proteins placed by automatic annotation (unreviewed entries).

Sub-pathway: D-glyceraldehyde 3-phosphate and glycerone phosphate from D-tagatose 6-phosphate
Step 1 of 2: tagatose-6-phosphate kinase (EC 2.7.1.144). Genes: pfkB_1 (NCTC9836_00671, A0A381J576), pfkB_2 (NCTC9836_00876, A0A381J5T1)
  D-tagatofuranose 6-phosphate + ATP = D-tagatofuranose 1,6-bisphosphate + ADP + H(+) [RHEA:12420]

Not placed at a step:
Other members. Genes: gatY (NCTC9836_00670, A0A381J5U3)
